Organism: Mus musculus (translated from human by orthology)
Evidence: text mining, prediction, high-throughput screens or automatic expansion of pathway diagrams; not curated as such by hand

Text-mined or predicted regulation:
Transcription factors without a cited paper, each regulates transcription of [this gene product]: Cebpa, Ctcf, Egr1, Esr1, Foxa1, Gata2, Gata3, Prdm14, Sox2, Stat1, Tfap2c [PAZAR, DoRothEA confidence D]; Foxo1, Klf3, Prdm1 [ReMap, DoRothEA confidence D]

Target: Sncaip
Identifier: A0A0G2JDC8